EMBL GEMs Mycobacterium brumae: Membrane Metabolism
Organism: Mycobacterium brumae
3 reactions and 2 genes.
The model file names no subsystems; reactions are grouped by the subsystem or pathway that their identifiers have in BiGG, VMH, KEGG or MetaCyc, so a group may be only a fragment of its pathway.

1. FACOALPREPH
   ATP + Coenzyme A + Phthiocerol precursor → AMP + Diphosphate + Phthiocerol precursor bound coenzyme A  (cytosol)
   Genes: WP_090589178.1

2. PREPTTA
   Acyl carrier protein + Phthiocerol precursor bound coenzyme A ⇌ Coenzyme A + Phthiocerol precursor bound ACP  (cytosol)

3. PREPHACPH
   H2O + Phthiocerol precursor bound ACP → Acyl carrier protein + H+ + Phthiocerol precursor  (cytosol)
   Genes: WP_090585067.1